MapMan bin: Phytohormone action > cytokinin > perception and signal transduction > signalling pathway activator (CKI1)
Species: Vanilla planifolia
Database: MapMan bin assignment (PLAZA 5.0)
Identifier: 11.4.2.3
Parent bin: Phytohormone action > cytokinin > perception and signal transduction

Genes assigned to this bin (3):
- HPP92_019691
- HPP92_019785
- HPP92_019790
